MapMan bin: Cellular respiration > pyruvate oxidation > mitochondrial pyruvate dehydrogenase complex > regulation > pyruvate dehydrogenase kinase
Species: Avicennia marina
Database: MapMan bin assignment (PLAZA 5.0)
Identifier: 2.2.1.4.1
Parent bin: Cellular respiration > pyruvate oxidation > mitochondrial pyruvate dehydrogenase complex > regulation

Genes assigned to this bin (1):
- MSTRG.21742
